Organism: Utricularia gibba
Source: MapMan bin assignment (PLAZA 5.0)

Enzyme MurE (1):
unitig_26.g9706

MapMan bin: Cell cycle organisation > organelle division > plastid division > peptidoglycan system > UDP-N-acetylmuramic acid pentapeptide formation
Identifier: 13.6.1.8.2
Parent bin: Cell cycle organisation > organelle division > plastid division > peptidoglycan system
Child terms with annotated genes: Cell cycle organisation > organelle division > plastid division > peptidoglycan system > UDP-N-acetylmuramic acid pentapeptide formation > enzyme MurE (1)
